Organism: Desulfotomaculum nigrificans CO-1-SRB. Proteins placed by automatic annotation (unreviewed entries).

Sub-pathway: S-adenosylmethioninamine from S-adenosyl-L-methionine
Step 1 of 1: adenosylmethionine decarboxylase (EC 4.1.1.50). Genes: speH (Desca_1591, F6B719)
  S-adenosyl-L-methionine + H(+) = S-adenosyl 3-(methylsulfanyl)propylamine + CO2 [RHEA:15981]

Pathway: S-adenosylmethioninamine biosynthesis (amine and polyamine biosynthesis) in Desulfotomaculum nigrificans CO-1-SRB.
